Methylglyoxal degradation in Cardiobacterium hominis ATCC 15826

Class: Secondary metabolite metabolism. Proteins placed by automatic annotation (unreviewed entries).

Sub-pathway: (R)-lactate from methylglyoxal
Step 1 of 2: lactoylglutathione lyase (EC 4.4.1.5). Genes: gloA (HMPREF0198_1429, C8NAA1)
  (R)-S-lactoylglutathione = methylglyoxal + glutathione [RHEA:19069]
